Pathway: Citrate cycle (TCA cycle) - Pediculus humanus corporis (human body louse)
KEGG pathway phu00020
Organism: Pediculus humanus corporis (human body louse) (Eukaryotes > Animals > Insects > other Insecta)
Projected from a reference pathway through KEGG orthologs, so not all of it need apply to this organism.
Class: Metabolism > Carbohydrate metabolism

The citrate cycle (TCA cycle, Krebs cycle) is an important aerobic pathway for the final steps of the oxidation of carbohydrates and fatty acids. The cycle starts with acetyl-CoA, the activated form of acetate, derived from glycolysis and pyruvate oxidation for carbohydrates and from beta oxidation of fatty acids. The two-carbon acetyl group in acetyl-CoA is transferred to the four-carbon compound of oxaloacetate to form the six-carbon compound of citrate. In a series of reactions two carbons in citrate are oxidized to CO2 and the reaction pathway supplies NADH for use in the oxidative phosphorylation and other metabolic processes. The pathway also supplies important precursor metabolites including 2-oxoglutarate. At the end of the cycle the remaining four-carbon part is transformed back to oxaloacetate. According to the genome sequence data, many organisms seem to lack genes for the full cycle, but contain genes for specific segments.

[Citrate cycle (TCA cycle, Krebs cycle) (module M00009, complete in this genome)]
(1) Acetyl-CoA + Oxaloacetate <=> Citrate. Citrate + CoA <=> Acetyl-CoA + H2O + Oxaloacetate (R00351, EC 2.3.3.1). Catalysed by citrate synthase: Phum_PHUM397340.
(2) Citrate <=> Isocitrate. Citrate <=> cis-Aconitate + H2O (R01325, EC 4.2.1.3). Catalysed by aconitate hydratase: Phum_PHUM449620, Phum_PHUM303350. Then: Isocitrate <=> cis-Aconitate + H2O (R01900, EC 4.2.1.3). Catalysed by aconitate hydratase: Phum_PHUM449620, Phum_PHUM303350. Alternatively: Citrate <=> Isocitrate (R01324, EC 4.2.1.3). Catalysed by aconitate hydratase: Phum_PHUM449620, Phum_PHUM303350.
(3) Isocitrate => 2-Oxoglutarate. Isocitrate + NADP+ <=> Oxalosuccinate + NADPH + H+ (R01899, EC 1.1.1.42). Catalysed by isocitrate dehydrogenase: Phum_PHUM450200, Phum_PHUM098590. Then: Oxalosuccinate <=> 2-Oxoglutarate + CO2 (R00268, EC 1.1.1.42). Catalysed by isocitrate dehydrogenase: Phum_PHUM450200, Phum_PHUM098590. Alternatively: Isocitrate + NADP+ <=> 2-Oxoglutarate + CO2 + NADPH + H+ (R00267, EC 1.1.1.42). Catalysed by isocitrate dehydrogenase: Phum_PHUM450200, Phum_PHUM098590. Alternatively: Isocitrate + NAD+ <=> 2-Oxoglutarate + CO2 + NADH + H+ (R00709, EC 1.1.1.41). Catalysed by isocitrate dehydrogenase (NAD+): Phum_PHUM425180, Phum_PHUM417630, Phum_PHUM420870, Phum_PHUM376810.
(4) 2-Oxoglutarate + Enzyme N6-(lipoyl)lysine => [Dihydrolipoyllysine-residue succinyltransferase] S-succinyldihydrolipoyllysine. 2-Oxoglutarate + Thiamin diphosphate <=> 3-Carboxy-1-hydroxypropyl-ThPP + CO2 (R00621, EC 1.2.4.2). Catalysed by 2-oxoglutarate dehydrogenase E1 component: Phum_PHUM304130, Phum_PHUM601630. Then: 3-Carboxy-1-hydroxypropyl-ThPP + Enzyme N6-(lipoyl)lysine <=> [Dihydrolipoyllysine-residue succinyltransferase] S-succinyldihydrolipoyllysine + Thiamin diphosphate (R03316, EC 1.2.4.2). Catalysed by 2-oxoglutarate dehydrogenase E1 component: Phum_PHUM304130, Phum_PHUM601630. Alternatively: 2-Oxoglutarate + Enzyme N6-(lipoyl)lysine <=> [Dihydrolipoyllysine-residue succinyltransferase] S-succinyldihydrolipoyllysine + CO2 (R01700, EC 1.2.4.2). Catalysed by 2-oxoglutarate dehydrogenase E1 component: Phum_PHUM304130, Phum_PHUM601630.
(5) [Dihydrolipoyllysine-residue succinyltransferase] S-succinyldihydrolipoyllysine <=> Succinyl-CoA + Enzyme N6-(dihydrolipoyl)lysine. Succinyl-CoA + Enzyme N6-(dihydrolipoyl)lysine <=> CoA + [Dihydrolipoyllysine-residue succinyltransferase] S-succinyldihydrolipoyllysine (R02570, EC 2.3.1.61). Catalysed by 2-oxoglutarate dehydrogenase E2 component (dihydrolipoamide succinyltransferase): Phum_PHUM514810.
(6) Enzyme N6-(dihydrolipoyl)lysine <=> Enzyme N6-(lipoyl)lysine. Enzyme N6-(dihydrolipoyl)lysine + NAD+ <=> Enzyme N6-(lipoyl)lysine + NADH + H+ (R07618, EC 1.8.1.4). Catalysed by dihydrolipoyl dehydrogenase: Phum_PHUM336850.
(7) Succinyl-CoA <=> Succinate. GTP + Succinate + CoA <=> GDP + Orthophosphate + Succinyl-CoA (R00432, EC 6.2.1.4). Catalysed by succinyl-CoA synthetase alpha subunit: Phum_PHUM173270; succinyl-CoA synthetase beta subunit: Phum_PHUM148770, Phum_PHUM168040. Alternatively: ITP + Succinate + CoA <=> IDP + Orthophosphate + Succinyl-CoA (R00727, EC 6.2.1.4). Catalysed by succinyl-CoA synthetase alpha subunit: Phum_PHUM173270; succinyl-CoA synthetase beta subunit: Phum_PHUM148770, Phum_PHUM168040.
(8) Succinate <=> Fumarate. Quinone + Succinate <=> Hydroquinone + Fumarate (R02164, EC 1.3.5.1). Catalysed by succinate dehydrogenase (ubiquinone) flavoprotein subunit: Phum_PHUM530140; succinate dehydrogenase (ubiquinone) iron-sulfur subunit: Phum_PHUM612230; succinate dehydrogenase (ubiquinone) cytochrome b560 subunit: Phum_PHUM517040; succinate dehydrogenase (ubiquinone) membrane anchor subunit: Phum_PHUM459220.
(9) Fumarate <=> (S)-Malate. (S)-Malate <=> Fumarate + H2O (R01082, EC 4.2.1.2). Catalysed by fumarate hydratase, class II: Phum_PHUM229900.
(10) (S)-Malate <=> Oxaloacetate. (S)-Malate + NAD+ <=> Oxaloacetate + NADH + H+ (R00342, EC 1.1.1.37). Catalysed by malate dehydrogenase: Phum_PHUM084760, Phum_PHUM154200; malate dehydrogenase: Phum_PHUM590780, Phum_PHUM401560, Phum_PHUM065800, Phum_PHUM339790, Phum_PHUM127890.

[Pyruvate oxidation, pyruvate => acetyl-CoA (module M00307, complete in this genome)]
(1) Pyruvate + Thiamin diphosphate => 2-(alpha-Hydroxyethyl)thiamine diphosphate. Pyruvate + Thiamin diphosphate <=> 2-(alpha-Hydroxyethyl)thiamine diphosphate + CO2 (R00014, EC 1.2.4.1). Catalysed by pyruvate dehydrogenase E1 component subunit alpha: Phum_PHUM009780; pyruvate dehydrogenase E1 component subunit beta: Phum_PHUM029050.
(2) 2-(alpha-Hydroxyethyl)thiamine diphosphate + Enzyme N6-(lipoyl)lysine <=> [Dihydrolipoyllysine-residue acetyltransferase] S-acetyldihydrolipoyllysine + Thiamin diphosphate (R03270, EC 1.2.4.1). Catalysed by pyruvate dehydrogenase E1 component subunit alpha: Phum_PHUM009780; pyruvate dehydrogenase E1 component subunit beta: Phum_PHUM029050.
(3) [Dihydrolipoyllysine-residue acetyltransferase] S-acetyldihydrolipoyllysine <=> Acetyl-CoA + Enzyme N6-(dihydrolipoyl)lysine. Acetyl-CoA + Enzyme N6-(dihydrolipoyl)lysine <=> CoA + [Dihydrolipoyllysine-residue acetyltransferase] S-acetyldihydrolipoyllysine (R02569, EC 2.3.1.12). Catalysed by pyruvate dehydrogenase E2 component (dihydrolipoyllysine-residue acetyltransferase): Phum_PHUM042350, Phum_PHUM261830.
- Alternative to steps 1-3: Pyruvate => Acetyl-CoA. Pyruvate + CoA + NAD+ <=> Acetyl-CoA + CO2 + NADH + H+ (R00209, EC 1.2.1.104). Catalysed by pyruvate dehydrogenase E1 component subunit alpha: Phum_PHUM009780; pyruvate dehydrogenase E1 component subunit beta: Phum_PHUM029050; dihydrolipoyl dehydrogenase: Phum_PHUM336850; pyruvate dehydrogenase E2 component (dihydrolipoyllysine-residue acetyltransferase): Phum_PHUM042350, Phum_PHUM261830.
(4) Enzyme N6-(dihydrolipoyl)lysine <=> Enzyme N6-(lipoyl)lysine. Reaction R07618 (Phum_PHUM336850), as in step 6 of module M00009.

[Further reactions]
- Acetyl-CoA + Oxaloacetate <=> Citrate. ATP + Citrate + CoA <=> ADP + Orthophosphate + Acetyl-CoA + Oxaloacetate (R00352, EC 2.3.3.8). Catalysed by ATP citrate (pro-S)-lyase: Phum_PHUM337470.
- Oxaloacetate => Phosphoenolpyruvate. GTP + Oxaloacetate <=> GDP + Phosphoenolpyruvate + CO2 (R00431, EC 4.1.1.32). Catalysed by phosphoenolpyruvate carboxykinase (GTP): Phum_PHUM368600.
- Oxaloacetate => Phosphoenolpyruvate. ITP + Oxaloacetate <=> IDP + Phosphoenolpyruvate + CO2 (R00726, EC 4.1.1.32). Catalysed by phosphoenolpyruvate carboxykinase (GTP): Phum_PHUM368600.
- Pyruvate => Oxaloacetate. ATP + Pyruvate + HCO3- <=> ADP + Orthophosphate + Oxaloacetate (R00344, EC 6.4.1.1). Catalysed by pyruvate carboxylase: Phum_PHUM604790.

[Compounds on the reference map, across all species]
Pyruvate; Acetyl-CoA; 2-Oxoglutarate; Oxaloacetate; Succinate; Thiamin diphosphate; Phosphoenolpyruvate; Succinyl-CoA; Fumarate; (S)-Malate; Citrate; Isocitrate; cis-Aconitate; 2-(alpha-Hydroxyethyl)thiamine diphosphate; Oxalosuccinate; 3-Carboxy-1-hydroxypropyl-ThPP; Enzyme N6-(lipoyl)lysine; Enzyme N6-(dihydrolipoyl)lysine; [Dihydrolipoyllysine-residue succinyltransferase] S-succinyldihydrolipoyllysine; [Dihydrolipoyllysine-residue acetyltransferase] S-acetyldihydrolipoyllysine

[Modules complete in this genome]
- Citrate cycle, first carbon oxidation, oxaloacetate => 2-oxoglutarate (M00010)
- Citrate cycle, second carbon oxidation, 2-oxoglutarate => oxaloacetate (M00011)
- Gluconeogenesis, oxaloacetate => fructose-6P (M00003)
- Citrate cycle (TCA cycle, Krebs cycle) (M00009)
- Pyruvate oxidation, pyruvate => acetyl-CoA (M00307)

[Related pathways]
- Glycolysis / Gluconeogenesis; Ascorbate and aldarate metabolism; Fatty acid biosynthesis; Fatty acid elongation; Fatty acid degradation; Oxidative phosphorylation; Arginine biosynthesis; Alanine, aspartate and glutamate metabolism; Valine, leucine and isoleucine degradation; Tyrosine metabolism; Glyoxylate and dicarboxylate metabolism
